Protein translocation > peroxisome > importomer translocation system
Erigeron canadensis, MapMan bin assignment (PLAZA 5.0)

Identifier: 23.4.1
Parent bin: Protein translocation > peroxisome
Child terms with annotated genes: Protein translocation > peroxisome > importomer translocation system > cargo-receptor system (2); Protein translocation > peroxisome > importomer translocation system > cargo-receptor docking complex (3); Protein translocation > peroxisome > importomer translocation system > receptor monoubiquitination system (3); Protein translocation > peroxisome > importomer translocation system > receptor polyubiquitination system (2); Protein translocation > peroxisome > importomer translocation system > receptor export system (3)

Protein translocation > peroxisome > importomer translocation system > cargo-receptor system (2):
- ECA236G4327
- ECA246G1615

Protein translocation > peroxisome > importomer translocation system > cargo-receptor docking complex (3):
ECA232G3264, ECA248G1190, ECA236G4570

Protein translocation > peroxisome > importomer translocation system > receptor monoubiquitination system (3):
ECA233G1223, ECA233G3416, ECA236G1275

Protein translocation > peroxisome > importomer translocation system > receptor polyubiquitination system (2):
ECA234G0421, ECA234G1597

Protein translocation > peroxisome > importomer translocation system > receptor export system (3):
ECA240G2624 ECA236G0808 ECA247G0604
